LPS lipid A biosynthesis in Pigmentiphaga humi

Class: Bacterial outer membrane biogenesis. Proteins placed by automatic annotation (unreviewed entries).

Member: glucosamine-1-phosphate N-acetyltransferase (EC 2.3.1.157); UDP-N-acetylglucosamine diphosphorylase (EC 2.7.7.23). Genes: glmU (PIGHUM_00129, A0A3P4AWI2)
  alpha-D-glucosamine 1-phosphate + acetyl-CoA = N-acetyl-alpha-D-glucosamine 1-phosphate + CoA + H(+) [RHEA:13725]
  N-acetyl-alpha-D-glucosamine 1-phosphate + UTP + H(+) = UDP-N-acetyl-alpha-D-glucosamine + diphosphate [RHEA:13509]
Member: UDP-3-O-(3-hydroxymyristoyl)glucosamine N-acyltransferase (EC 2.3.1.191). Genes: lpxD (PIGHUM_04407, A0A3P4B9C1)
  a UDP-3-O-[(3R)-3-hydroxyacyl]-alpha-D-glucosamine + a (3R)-hydroxyacyl-[ACP] = a UDP-2-N,3-O-bis[(3R)-3-hydroxyacyl]-alpha-D-glucosamine + holo-[ACP] + H(+) [RHEA:53836]
Member: lipid-A-disaccharide synthase (EC 2.4.1.182). Genes: lpxB (PIGHUM_04410, A0A3P4B8M8)
  a lipid X + a UDP-2-N,3-O-bis[(3R)-3-hydroxyacyl]-alpha-D-glucosamine = a lipid A disaccharide + UDP + H(+) [RHEA:67828]
